Pathway: Benzoate degradation - Vibrio navarrensis
KEGG pathway vnv00362
Organism: Vibrio navarrensis (Prokaryotes > Bacteria > other Gammaproteobacteria > Vibrio)
Derived from the reference map by orthology, which does not show that the pathway is active here.
Only part of this genome's gene assignments is listed here.
Class: Metabolism > Xenobiotics biodegradation and metabolism

Reactions
Cyclohexane-1-carboxylate => trans-4-Hydroxycyclohexanecarboxylate. Cyclohexane-1-carboxylate + 2 Reduced ferredoxin + Oxygen + 2 H+ <=> trans-4-Hydroxycyclohexanecarboxylate + 2 Oxidized ferredoxin + H2O (R13327, EC 1.14.15.40). Catalysed by ferredoxin, 2Fe-2S: fdx (IF132_12230).
3-Oxoadipyl-CoA => Succinyl-CoA + Acetyl-CoA. Succinyl-CoA + Acetyl-CoA <=> CoA + 3-Oxoadipyl-CoA (R00829, EC 2.3.1.16). Catalysed by acetyl-CoA acyltransferase: fadA (IF132_15455), fadI (IF132_19775).
3-Hydroxypimeloyl-CoA => 3-Oxopimeloyl-CoA. 3-Hydroxypimeloyl-CoA + NAD+ <=> 3-Oxopimeloyl-CoA + NADH + H+ (R05305, EC 1.1.1.35). Catalysed by 3-hydroxyacyl-CoA dehydrogenase / enoyl-CoA hydratase / 3-hydroxybutyryl-CoA epimerase: fadJ (IF132_19780); 3-hydroxyacyl-CoA dehydrogenase / enoyl-CoA hydratase / 3-hydroxybutyryl-CoA epimerase / enoyl-CoA isomerase: fadB (IF132_15460).
3-Oxopimeloyl-CoA => Glutaryl-CoA. 3-Oxopimeloyl-CoA + CoA <=> Glutaryl-CoA + Acetyl-CoA (R05586, EC 2.3.1.16). Catalysed by acetyl-CoA acyltransferase: fadA, fadI.
Crotonoyl-CoA => (S)-3-Hydroxybutanoyl-CoA. (S)-3-Hydroxybutanoyl-CoA <=> Crotonoyl-CoA + H2O (R03026, EC 4.2.1.17). Catalysed by 3-hydroxyacyl-CoA dehydrogenase / enoyl-CoA hydratase / 3-hydroxybutyryl-CoA epimerase: fadJ; 3-hydroxyacyl-CoA dehydrogenase / enoyl-CoA hydratase / 3-hydroxybutyryl-CoA epimerase / enoyl-CoA isomerase: fadB.
Acetoacetyl-CoA => Acetyl-CoA. 2 Acetyl-CoA <=> CoA + Acetoacetyl-CoA (R00238, EC 2.3.1.16, 2.3.1.9). Catalysed by acetyl-CoA C-acetyltransferase: IF132_05220, IF132_05505; acetyl-CoA acyltransferase: fadA, fadI.
